Hormone signaling - Pyrus x bretschneideri (Chinese white pear)
KEGG pathway pxb04081
Organism: Pyrus x bretschneideri (Chinese white pear) (Eukaryotes > Plants > Eudicots > Rose family)
Derived from the reference map by orthology, which does not show that the pathway is active here.
Class: Environmental Information Processing > Signaling molecules and interaction

## Genes
* 103937508: guanine nucleotide-binding protein subunit beta-1 [K04536]
* 103932738: heptahelical transmembrane protein 1-like isoform X1 [K07297]
* 103952662: heptahelical transmembrane protein 4-like isoform X1 [K07297]
* 103953883: heptahelical transmembrane protein 1-like [K07297]
